Pathway: Valine, leucine and isoleucine biosynthesis - Streptomyces nodosus
KEGG pathway snq00290
Organism: Streptomyces nodosus (Prokaryotes > Bacteria > Actinomycetota > Streptomyces)
Derived from the reference map by orthology, which does not show that the pathway is active here.
Class: Metabolism > Amino acid metabolism

Valine/isoleucine biosynthesis, pyruvate => valine / 2-oxobutanoate => isoleucine (module M00019, complete in this genome)
1) Pyruvate => (S)-2-Acetolactate. (S)-2-Acetolactate + CO2 <=> 2 Pyruvate (R00226, EC 2.2.1.6). Catalysed by acetolactate synthase I/II/III large subunit: CP978_01535, CP978_12830, CP978_23690; acetolactate synthase I/III small subunit: ilvN (CP978_23695).
2) (S)-2-Acetolactate <=> 3-Hydroxy-3-methyl-2-oxobutanoic acid (R05071, EC 1.1.1.86). Catalysed by ketol-acid reductoisomerase: ilvC (CP978_23700).
3) 3-Hydroxy-3-methyl-2-oxobutanoic acid <=> (R)-2,3-Dihydroxy-3-methylbutanoate. (R)-2,3-Dihydroxy-3-methylbutanoate + NADP+ <=> 3-Hydroxy-3-methyl-2-oxobutanoic acid + NADPH + H+ (R04440, EC 1.1.1.86). Catalysed by ketol-acid reductoisomerase: ilvC.
- Alternative to steps 2-3: (S)-2-Acetolactate => (R)-2,3-Dihydroxy-3-methylbutanoate. (R)-2,3-Dihydroxy-3-methylbutanoate + NADP+ <=> (S)-2-Acetolactate + NADPH + H+ (R04439, EC 1.1.1.86). Catalysed by ketol-acid reductoisomerase: ilvC.
4) (R)-2,3-Dihydroxy-3-methylbutanoate => 3-Methyl-2-oxobutanoic acid. (R)-2,3-Dihydroxy-3-methylbutanoate <=> 3-Methyl-2-oxobutanoic acid + H2O (R04441, EC 4.2.1.9). Catalysed by dihydroxy-acid dehydratase: CP978_19130.
5) 3-Methyl-2-oxobutanoic acid => L-Valine. L-Valine + 2-Oxoglutarate <=> 3-Methyl-2-oxobutanoic acid + L-Glutamate (R01214, EC 2.6.1.42). Catalysed by branched-chain amino acid aminotransferase: CP978_07240, CP978_23745.
6) New starting compound: 2-Oxobutanoate => (S)-2-Aceto-2-hydroxybutanoate. Pyruvate + 2-Oxobutanoate <=> (S)-2-Aceto-2-hydroxybutanoate + CO2 (R08648, EC 2.2.1.6). Catalysed by acetolactate synthase I/II/III large subunit: CP978_01535, CP978_12830, CP978_23690; acetolactate synthase I/III small subunit: ilvN.
7) (S)-2-Aceto-2-hydroxybutanoate <=> (R)-3-Hydroxy-3-methyl-2-oxopentanoate (R05069, EC 1.1.1.86). Catalysed by ketol-acid reductoisomerase: ilvC.
8) (R)-3-Hydroxy-3-methyl-2-oxopentanoate <=> (R)-2,3-Dihydroxy-3-methylpentanoate. (R)-2,3-Dihydroxy-3-methylpentanoate + NADP+ <=> (R)-3-Hydroxy-3-methyl-2-oxopentanoate + NADPH + H+ (R05068, EC 1.1.1.86). Catalysed by ketol-acid reductoisomerase: ilvC.
9) (R)-2,3-Dihydroxy-3-methylpentanoate => (S)-3-Methyl-2-oxopentanoic acid. (R)-2,3-Dihydroxy-3-methylpentanoate <=> (S)-3-Methyl-2-oxopentanoic acid + H2O (R05070, EC 4.2.1.9). Catalysed by dihydroxy-acid dehydratase: CP978_19130.
10) (S)-3-Methyl-2-oxopentanoic acid => L-Isoleucine. L-Isoleucine + 2-Oxoglutarate <=> (S)-3-Methyl-2-oxopentanoic acid + L-Glutamate (R02199, EC 2.6.1.42). Catalysed by branched-chain amino acid aminotransferase: CP978_07240, CP978_23745.

Leucine biosynthesis, 2-oxoisovalerate => 2-oxoisocaproate (module M00432, complete in this genome)
1) 3-Methyl-2-oxobutanoic acid + Acetyl-CoA => alpha-Isopropylmalate. alpha-Isopropylmalate + CoA <=> Acetyl-CoA + 3-Methyl-2-oxobutanoic acid + H2O (R01213, EC 2.3.3.13). Catalysed by 2-isopropylmalate synthase: leuA (CP978_11830), CP978_23785.
2) alpha-Isopropylmalate <=> (2R,3S)-3-Isopropylmalate. alpha-Isopropylmalate <=> 2-Isopropylmaleate + H2O (R03968, EC 4.2.1.33). Catalysed by 3-isopropylmalate/(R)-2-methylmalate dehydratase large subunit: leuC (CP978_23920); 3-isopropylmalate/(R)-2-methylmalate dehydratase small subunit: leuD (CP978_23925). Then: (2R,3S)-3-Isopropylmalate <=> 2-Isopropylmaleate + H2O (R04001, EC 4.2.1.33). Catalysed by 3-isopropylmalate/(R)-2-methylmalate dehydratase large subunit: leuC; 3-isopropylmalate/(R)-2-methylmalate dehydratase small subunit: leuD.
3) (2R,3S)-3-Isopropylmalate => 4-Methyl-2-oxopentanoate. (2R,3S)-3-Isopropylmalate + NAD+ <=> (2S)-2-Isopropyl-3-oxosuccinate + NADH + H+ (R04426, EC 1.1.1.85). Catalysed by 3-isopropylmalate dehydrogenase: CP978_23740. Then: 4-Methyl-2-oxopentanoate + CO2 <=> (2S)-2-Isopropyl-3-oxosuccinate (R01652). Non-enzymatic.

Isoleucine biosynthesis, pyruvate => 2-oxobutanoate (module M00535, partly present)
1) Pyruvate => (R)-2-Methylmalate. Reaction R07399. No gene is listed for this step.
2) (R)-2-Methylmalate => 2-Methylmaleate. (R)-2-Methylmalate <=> 2-Methylmaleate + H2O (R03896, EC 4.2.1.35). Catalysed by 3-isopropylmalate/(R)-2-methylmalate dehydratase large subunit: leuC; 3-isopropylmalate/(R)-2-methylmalate dehydratase small subunit: leuD.
3) 2-Methylmaleate => D-erythro-3-Methylmalate. 2-Methylmaleate + H2O <=> D-erythro-3-Methylmalate (R03898, EC 4.2.1.35). Catalysed by 3-isopropylmalate/(R)-2-methylmalate dehydratase large subunit: leuC; 3-isopropylmalate/(R)-2-methylmalate dehydratase small subunit: leuD.
4) D-erythro-3-Methylmalate => 2-Oxobutanoate. 2-Oxobutanoate + CO2 + NADH + H+ <=> D-erythro-3-Methylmalate + NAD+ (R00994, EC 1.1.1.85). Catalysed by 3-isopropylmalate dehydrogenase: CP978_23740.

Further reactions
- L-Threonine => 2-Oxobutanoate. L-Threonine <=> 2-Oxobutanoate + Ammonia (R00996, EC 4.3.1.19). Catalysed by threonine dehydratase: CP978_21345, CP978_32490.
- 3-Methyl-2-oxobutanoic acid <=> L-Valine. L-Valine + Pyruvate <=> 3-Methyl-2-oxobutanoic acid + L-Alanine (R01215, EC 2.6.1.66). Catalysed by alanine-synthesizing transaminase: CP978_21445, CP978_26745.
- L-Leucine <=> 4-Methyl-2-oxopentanoate. L-Leucine + 2-Oxoglutarate <=> 4-Methyl-2-oxopentanoate + L-Glutamate (R01090, EC 2.6.1.42). Catalysed by branched-chain amino acid aminotransferase: CP978_07240, CP978_23745.

Compounds on the reference map, across all species
Pyruvate; Acetyl-CoA; 2-Oxobutanoate; L-Leucine; 3-Methyl-2-oxobutanoic acid; L-Valine; L-Threonine; 4-Methyl-2-oxopentanoate; L-Isoleucine; (S)-3-Methyl-2-oxopentanoic acid; 2-Methylmaleate; alpha-Isopropylmalate; (R)-2-Methylmalate; 2-Isopropylmaleate; 3-Hydroxy-3-methyl-2-oxobutanoic acid; (2S)-2-Isopropyl-3-oxosuccinate; (R)-2,3-Dihydroxy-3-methylbutanoate; (2R,3S)-3-Isopropylmalate; (S)-2-Aceto-2-hydroxybutanoate; (R)-2,3-Dihydroxy-3-methylpentanoate; (S)-2-Acetolactate; D-erythro-3-Methylmalate; (R)-3-Hydroxy-3-methyl-2-oxopentanoate

Modules complete in this genome
- Valine/isoleucine biosynthesis, pyruvate => valine / 2-oxobutanoate => isoleucine (M00019)
- Isoleucine biosynthesis, threonine => 2-oxobutanoate => isoleucine (M00570)
- Leucine biosynthesis, 2-oxoisovalerate => 2-oxoisocaproate (M00432)

Related pathways
- Glycine, serine and threonine metabolism; Valine, leucine and isoleucine degradation; Pyruvate metabolism
